CTP biosynthesis via de novo pathway in Flavobacterium terrae

Class: Pyrimidine metabolism. Proteins placed by automatic annotation (unreviewed entries).

Sub-pathway: UDP from UMP (UMPK route)
Step 1 of 1: UMP kinase (EC 2.7.4.22). Genes: pyrH (SAMN05444363_0751, A0A1M6BGP5)
  UMP + ATP = UDP + ADP [RHEA:24400]

Sub-pathway: CTP from UDP
Step 2 of 2: CTP synthase (glutamine hydrolyzing) (EC 6.3.4.2). Genes: pyrG (SAMN05444363_2661, A0A1M6GKD0)
  UTP + L-glutamine + ATP + H2O = CTP + L-glutamate + ADP + phosphate + 2 H(+) [RHEA:26426]
  L-glutamine + H2O = L-glutamate + NH4(+) [RHEA:15889]
  UTP + NH4(+) + ATP = CTP + ADP + phosphate + 2 H(+) [RHEA:16597]
